L-serine biosynthesis in Aeromonas diversa CDC 2478-85

Class: Amino-acid biosynthesis. Proteins placed by automatic annotation (unreviewed entries).

Sub-pathway: L-serine from 3-phospho-D-glycerate
Step 1 of 3: phosphoglycerate dehydrogenase (EC 1.1.1.95); 2-oxoglutarate reductase (EC 1.1.1.399). Genes: G114_03122 (N9VP21)
  (2R)-3-phosphoglycerate + NAD(+) = 3-phosphooxypyruvate + NADH + H(+) [RHEA:12641]
  (R)-2-hydroxyglutarate + NAD(+) = 2-oxoglutarate + NADH + H(+) [RHEA:49612]
Step 2 of 3: phosphoserine transaminase (EC 2.6.1.52). Genes: serC (G114_15166, N9V6W2)
  O-phospho-L-serine + 2-oxoglutarate = 3-phosphooxypyruvate + L-glutamate [RHEA:14329]
  4-(phosphooxy)-L-threonine + 2-oxoglutarate = (R)-3-hydroxy-2-oxo-4-phosphooxybutanoate + L-glutamate [RHEA:16573]
Step 3 of 3: phosphoserine phosphatase (EC 3.1.3.3). Genes: G114_00935 (N9U694)
  O-phospho-D-serine + H2O = D-serine + phosphate [RHEA:24873]
  O-phospho-L-serine + H2O = L-serine + phosphate [RHEA:21208]
